EMBL GEMs Williamsia herbipolensis ARP1: Membrane Lipid Metabolism
Organism: Williamsia herbipolensis ARP1
50 reactions and 33 genes.
The model file names no subsystems; reactions are grouped by the subsystem or pathway that their identifiers have in BiGG, VMH, KEGG or MetaCyc, so a group may be only a fragment of its pathway.

- 3-Oxooctadecanoyl-CoA + CoA <=> Acetyl-CoA + Palmitoyl-CoA (n-C16:0CoA) in the cytosol. Acetyl-CoA acyltransferase (hexadecanoyl-CoA), (r), encoded by WP_045820878.1 or WP_045821313.1 or WP_045822033.1 or WP_045824380.1.
- 2 Acetyl-CoA <=> Acetoacetyl-CoA + CoA in the cytosol. Acetyl-CoA C-acetyltransferase (EC 2.3.1.9), encoded by WP_045820878.1 or WP_045821313.1 or WP_045822033.1 or WP_045822311.1 or WP_045824336.1 or WP_045824380.1.
- Acetoacetyl-CoA + H+ + NADH <=> (S)-3-Hydroxybutanoyl-CoA + NAD+ in the cytosol. 3-hydroxyacyl-CoA dehydrogenase (acetoacetyl-CoA) (EC 1.1.1.35), encoded by WP_045824056.1.
- (S)-3-Hydroxybutanoyl-CoA <=> Crotonoyl-CoA + H2O in the cytosol. 3-hydroxyacyl-CoA dehydratase (3-hydroxybutanoyl-CoA) (EC 4.2.1.55), encoded by WP_045821070.1 or WP_045821083.1 or WP_045823213.1 or WP_045823375.1 or WP_045823405.1 or WP_045824316.1.
- Butanoyl-CoA + FAD <=> Crotonoyl-CoA + FADH2 in the cytosol. Acyl-CoA dehydrogenase (butanoyl-CoA) (EC 1.3.99.3), encoded by WP_045821032.1 or WP_045821327.1 or WP_045821683.1 or WP_045823532.1 or WP_045823976.1 or WP_045824339.1 or WP_045824344.1 or WP_045824961.1 or WP_082080332.1.
- (S)-3-Hydroxybutanoyl-CoA + NAD+ => Acetoacetyl-CoA + H+ + NADH in the cytosol. 3-hydroxyacyl-CoA dehydrogenase (acetoacetyl-CoA) (EC 1.1.1.35), encoded by WP_045821323.1.
- Acetoacetyl-CoA + CoA => 2 Acetyl-CoA in the cytosol. 3-ketoacyl-CoA thiolase (EC 2.3.1.9), encoded by WP_045820878.1 or WP_045821313.1 or WP_045824380.1.
- Acetyl-CoA + Butanoyl-CoA <=> 3-Oxohexanoyl-CoA + CoA in the cytosol. Acetyl-CoA C-acyltransferase (butanoyl-CoA) (r) (EC 2.3.1.9), encoded by WP_045820878.1 or WP_045821313.1 or WP_045822033.1 or WP_045824380.1.
- 3-Oxohexanoyl-CoA + H+ + NADH <=> (S)-3-Hydroxyhexanoyl-CoA + NAD+ in the cytosol. 3-hydroxyacyl-CoA dehydrogenase (3-oxohexanoyl-CoA) (EC 1.1.1.35), encoded by WP_045824056.1.
- (S)-3-Hydroxyhexanoyl-CoA <=> H2O + Trans-Hex-2-enoyl-CoA in the cytosol. 3-hydroxyacyl-CoA dehydratase (3-hydroxyhexanoyl-CoA) (EC 4.2.1.74), encoded by WP_045821070.1 or WP_045821083.1 or WP_045821852.1 or WP_045823213.1 or WP_045823375.1 or WP_045823405.1 or WP_045824157.1 or WP_045824316.1.
- FAD + Hexanoyl-CoA (n-C6:0CoA) <=> FADH2 + Trans-Hex-2-enoyl-CoA in the cytosol. Acyl-CoA dehydrogenase (hexanoyl-CoA) (EC 1.3.99.3), encoded by WP_045821032.1 or WP_045821327.1 or WP_045821683.1 or WP_045823532.1 or WP_045823976.1 or WP_045824339.1 or WP_045824344.1 or WP_045824961.1 or WP_082080332.1.
- (S)-3-Hydroxyhexanoyl-CoA + NAD+ => 3-Oxohexanoyl-CoA + H+ + NADH in the cytosol. 3-hydroxyacyl-CoA dehydrogenase (3-oxohexanoyl-CoA) (EC 1.1.1.35), encoded by WP_045821323.1.
- Acetyl-CoA + Hexanoyl-CoA (n-C6:0CoA) <=> 3-Oxooctanoyl-CoA + CoA in the cytosol. Acetyl-CoA C-acyltransferase (hexanoyl-CoA) (r) (EC 2.3.1.9), encoded by WP_045820878.1 or WP_045821313.1 or WP_045822033.1 or WP_045824380.1.
- 3-Oxooctanoyl-CoA + H+ + NADH <=> (S)-3-Hydroxyoctanoyl-CoA + NAD+ in the cytosol. 3-hydroxyacyl-CoA dehydrogenase (3-oxooctanoyl-CoA) (EC 1.1.1.35), encoded by WP_045824056.1.
- (S)-3-Hydroxyoctanoyl-CoA <=> H2O + Trans-Oct-2-enoyl-CoA in the cytosol. 3-hydroxyacyl-CoA dehydratase (3-hydroxyoctanoyl-CoA) (EC 4.2.1.74), encoded by WP_045821070.1 or WP_045821083.1 or WP_045821852.1 or WP_045823213.1 or WP_045823375.1 or WP_045823405.1 or WP_045824157.1 or WP_045824316.1.
- FAD + Octanoyl-CoA (n-C8:0CoA) <=> FADH2 + Trans-Oct-2-enoyl-CoA in the cytosol. Acyl-CoA dehydrogenase (octanoyl-CoA) (EC 1.3.99.3), encoded by WP_045821327.1 or WP_045821683.1 or WP_045823532.1 or WP_045823976.1 or WP_045824339.1 or WP_045824344.1 or WP_045824961.1 or WP_082080332.1.
- (S)-3-Hydroxyoctanoyl-CoA + NAD+ => 3-Oxooctanoyl-CoA + H+ + NADH in the cytosol. 3-hydroxyacyl-CoA dehydrogenase (3-oxooctanoyl-CoA) (EC 1.1.1.35), encoded by WP_045821323.1.
- Acetyl-CoA + Octanoyl-CoA (n-C8:0CoA) <=> 3-Oxodecanoyl-CoA + CoA in the cytosol. Acetyl-CoA C-acyltransferase (octanoyl-CoA) (r) (EC 2.3.1.9), encoded by WP_045820878.1 or WP_045821313.1 or WP_045822033.1 or WP_045824380.1.
- 3-Oxodecanoyl-CoA + H+ + NADH <=> (S)-3-Hydroxydecanoyl-CoA + NAD+ in the cytosol. 3-hydroxyacyl-CoA dehydrogenase (3-oxodecanoyl-CoA) (EC 1.1.1.35), encoded by WP_045824056.1.
- (S)-3-Hydroxydecanoyl-CoA <=> Trans-Dec-2-enoyl-CoA + H2O in the cytosol. 3-hydroxyacyl-CoA dehydratase (3-hydroxydecanoyl-CoA) (EC 4.2.1.74), encoded by WP_045821070.1 or WP_045821083.1 or WP_045821852.1 or WP_045823213.1 or WP_045823375.1 or WP_045823405.1 or WP_045824157.1 or WP_045824316.1.
- Decanoyl-CoA (n-C10:0CoA) + FAD <=> Trans-Dec-2-enoyl-CoA + FADH2 in the cytosol. Acyl-CoA dehydrogenase (decanoyl-CoA) (EC 1.3.99.3), encoded by WP_045821327.1 or WP_045821683.1 or WP_045823532.1 or WP_045823976.1 or WP_045824339.1 or WP_045824344.1 or WP_045824961.1 or WP_082080332.1.
- (S)-3-Hydroxydecanoyl-CoA + NAD+ => 3-Oxodecanoyl-CoA + H+ + NADH in the cytosol. 3-hydroxyacyl-CoA dehydrogenase (3-oxodecanoyl-CoA) (EC 1.1.1.35), encoded by WP_045821323.1.
- Acetyl-CoA + Dodecanoyl-CoA (n-C12:0CoA) <=> 3-Oxotetradecanoyl-CoA + CoA in the cytosol. Acetyl-CoA C-acyltransferase (dodecanoyl-CoA) (r) (EC 2.3.1.9), encoded by WP_045820878.1 or WP_045821313.1 or WP_045822033.1 or WP_045824380.1.
- 3-Oxotetradecanoyl-CoA + H+ + NADH <=> (S)-3-Hydroxytetradecanoyl-CoA + NAD+ in the cytosol. 3-hydroxyacyl-CoA dehydrogenase (3-oxotetradecanoyl-CoA) (EC 1.1.1.35), encoded by WP_045824056.1.
- (S)-3-Hydroxytetradecanoyl-CoA <=> H2O + Trans-Tetradec-2-enoyl-CoA in the cytosol. 3-hydroxyacyl-CoA dehydratase (3-hydroxytetradecanoyl-CoA) (EC 4.2.1.74), encoded by WP_045821070.1 or WP_045821083.1 or WP_045821852.1 or WP_045823213.1 or WP_045823375.1 or WP_045823405.1 or WP_045824157.1 or WP_045824316.1.
- FAD + Tetradecanoyl-CoA (n-C14:0CoA) <=> FADH2 + Trans-Tetradec-2-enoyl-CoA in the cytosol. Acyl-CoA dehydrogenase (tetradecanoyl-CoA) (EC 1.3.99.3), encoded by WP_045821327.1 or WP_045821683.1 or WP_045823532.1 or WP_045823976.1 or WP_045824339.1 or WP_045824344.1 or WP_045824961.1 or WP_082080332.1.
- Tetradecenoyl-CoA (n-C14:1CoA) <=> Trans-Tetradec-2-enoyl-CoA in the cytosol. 3-cis-2-trans-enoyl-CoA isomerase (EC 5.3.3.8), encoded by WP_045821070.1 or WP_045821083.1 or WP_045823213.1 or WP_045823375.1 or WP_045823405.1 or WP_045824316.1.
- (S)-3-Hydroxytetradecanoyl-CoA + NAD+ => 3-Oxotetradecanoyl-CoA + H+ + NADH in the cytosol. 3-hydroxyacyl-CoA dehydrogenase (3-oxotetradecanoyl-CoA) (EC 1.1.1.35), encoded by WP_045821323.1.
- Acetyl-CoA + Tetradecanoyl-CoA (n-C14:0CoA) <=> 3-Oxohexadecanoyl-CoA + CoA in the cytosol. Acetyl-CoA C-acyltransferase (tetradecanoyl-CoA) (r) (EC 2.3.1.9), encoded by WP_045820878.1 or WP_045821313.1 or WP_045822033.1 or WP_045824380.1.
- 3-Oxohexadecanoyl-CoA + H+ + NADH <=> (S)-3-Hydroxyhexadecanoyl-CoA + NAD+ in the cytosol. 3-hydroxyacyl-CoA dehydrogenase (3-oxohexadecanoyl-CoA) (EC 1.1.1.35), encoded by WP_045824056.1.
- (S)-3-Hydroxyhexadecanoyl-CoA <=> H2O + Trans-Hexadec-2-enoyl-CoA in the cytosol. 3-hydroxyacyl-CoA dehydratase (3-hydroxyhexadecanoyl-CoA) (EC 4.2.1.74), encoded by WP_045821070.1 or WP_045821083.1 or WP_045821852.1 or WP_045823213.1 or WP_045823375.1 or WP_045823405.1 or WP_045824157.1 or WP_045824316.1.
- FAD + Palmitoyl-CoA (n-C16:0CoA) <=> FADH2 + Trans-Hexadec-2-enoyl-CoA in the cytosol. Acyl-CoA dehydrogenase (hexadecanoyl-CoA) (EC 1.3.99.3), encoded by WP_045821327.1 or WP_045821683.1 or WP_045823532.1 or WP_045823976.1 or WP_045824339.1 or WP_045824344.1 or WP_045824961.1 or WP_082080332.1.
- Hexadecenoyl-CoA (n-C16:1CoA) <=> Trans-Hexadec-2-enoyl-CoA in the cytosol. 3-cis-2-trans-enoyl-CoA isomerase (EC 5.3.3.8), encoded by WP_045821070.1 or WP_045821083.1 or WP_045823213.1 or WP_045823375.1 or WP_045823405.1 or WP_045824316.1.
- (S)-3-Hydroxyhexadecanoyl-CoA + NAD+ => 3-Oxohexadecanoyl-CoA + H+ + NADH in the cytosol. 3-hydroxyacyl-CoA dehydrogenase (3-oxohexadecanoyl-CoA) (EC 1.1.1.35), encoded by WP_045821323.1.
- Acetyl-CoA + ATP + Bicarbonate => ADP + H+ + Malonyl-CoA + Phosphate in the cytosol. Acetyl-CoA carboxylase (EC 6.4.1.2), encoded by (WP_045821174.1 and WP_045823616.1) or (WP_045822150.1 and WP_045824102.1).
- Acyl carrier protein + Malonyl-CoA <=> CoA + Malonyl-[acyl-carrier protein] in the cytosol. Malonyl-CoA-ACP transacylase (EC 2.3.1.86), encoded by WP_082080263.1.
- Acetyl-ACP + H+ + Malonyl-[acyl-carrier protein] => Acyl carrier protein + Acetoacetyl-ACP + CO2 in the cytosol. Beta-ketoacyl-ACP synthase (EC 2.3.1.86), encoded by WP_045824367.1.
- Acyl carrier protein + Acetyl-CoA <=> Acetyl-ACP + CoA in the cytosol. Acetyl-CoA ACP transacylase (EC 2.3.1.86), encoded by WP_045824367.1.
- Acetyl-CoA + H+ + Malonyl-[acyl-carrier protein] => Acetoacetyl-ACP + CO2 + CoA in the cytosol. Beta-ketoacyl-ACP synthase (2) (EC 2.3.1.180), encoded by WP_045824367.1.
- Dodecanoyl-ACP (n-C12:0ACP) + 2 H+ + Malonyl-[acyl-carrier protein] + NADPH => (R)-3-Hydroxytetradecanoyl-[acyl-carrier protein] + Acyl carrier protein + CO2 + NADP+ in the cytosol. 3-hydroxy-myristoyl-ACP synthesis, encoded by WP_045821984.1 and WP_045824367.1.
- H+ + Malonyl-[acyl-carrier protein] => Acetyl-ACP + CO2 in the cytosol. Malonyl-ACP decarboxylase (EC 4.1.1.87), encoded by WP_045824367.1 or WP_045824749.1.
- Dodecanoyl-CoA (n-C12:0CoA) + FAD => Trans-Dodec-2-enoyl-CoA + FADH2 in the cytosol. Acyl-CoA dehydrogenase (dodecanoyl-CoA) (EC 1.3.99.3), encoded by WP_045821327.1 or WP_045821683.1 or WP_045823532.1 or WP_045823976.1 or WP_045824339.1 or WP_045824344.1 or WP_045824961.1 or WP_082080332.1.
- (S)-3-Hydroxydodecanoyl-CoA <=> Trans-Dodec-2-enoyl-CoA + H2O in the cytosol. 3-hydroxyacyl-CoA dehydratase (3-hydroxydodecanoyl-CoA) (EC 4.2.1.74), encoded by WP_045821070.1 or WP_045821083.1 or WP_045823213.1 or WP_045823375.1 or WP_045823405.1 or WP_045824316.1.
- FAD + Stearoyl-CoA (n-C18:0CoA) <=> FADH2 + Trans-Octadec-2-enoyl-CoA in the cytosol. Acyl-CoA dehydrogenase (octadecanoyl-CoA), encoded by WP_045821327.1 or WP_045821683.1 or WP_045823532.1 or WP_045823976.1 or WP_045824339.1 or WP_045824344.1 or WP_045824961.1 or WP_082080332.1.
- Octadecenoyl-CoA (n-C18:1CoA) <=> Trans-Octadec-2-enoyl-CoA in the cytosol. 3-cis-2-trans-enoyl-CoA isomerase (EC 5.3.3.8), encoded by WP_045821070.1 or WP_045821083.1 or WP_045823213.1 or WP_045823375.1 or WP_045823405.1 or WP_045824316.1.
- (S)-3-Hydroxyoctadecanoyl-CoA <=> H2O + Trans-Octadec-2-enoyl-CoA in the cytosol. 3-hydroxyacyl-CoA dehydratase (3-hydroxyoctadecanoyl-CoA) (EC 4.2.1.134), encoded by WP_045821070.1 or WP_045821083.1 or WP_045823213.1 or WP_045823375.1 or WP_045823405.1 or WP_045824316.1.
- 3-Oxooctadecanoyl-CoA + H+ + NADH <=> (S)-3-Hydroxyoctadecanoyl-CoA + NAD+ in the cytosol. 3-hydroxyacyl-CoA dehydrogenase (3-oxooctadecanoyl-CoA), peroxisomal (EC 1.1.1.35), encoded by WP_045824056.1.
- 3-Oxododecanoyl-CoA + CoA => Acetyl-CoA + Decanoyl-CoA (n-C10:0CoA) in the cytosol. Acetyl-CoA C-acyltransferase (decanoyl-CoA) (r) (EC 2.3.1.9), encoded by WP_045820878.1 or WP_045821313.1 or WP_045822033.1 or WP_045824380.1.
- 3-Oxododecanoyl-CoA + H+ + NADH <=> (S)-3-Hydroxydodecanoyl-CoA + NAD+ in the cytosol. 3-hydroxyacyl-CoA dehydrogenase (3-oxododecanoyl-CoA) (EC 1.1.1.35), encoded by WP_045824056.1.
- (S)-3-Hydroxydodecanoyl-CoA + NAD+ => 3-Oxododecanoyl-CoA + H+ + NADH in the cytosol. 3-hydroxyacyl-CoA dehydrogenase (3-oxododecanoyl-CoA) (EC 1.1.1.35), encoded by WP_045821323.1.